AGE-RAGE signaling pathway in diabetic complications - Delphinapterus leucas (beluga whale)
KEGG pathway dle04933
Organism: Delphinapterus leucas (beluga whale) (Eukaryotes > Animals > Mammals > Artiodactyla)
Derived from the reference map by orthology, which does not show that the pathway is active here.
Class: Human Diseases > Endocrine and metabolic disease

Advanced glycation end products (AGEs) are a complex group of compounds produced through the non-enzymatic glycation and oxidation of proteins, lipids and nucleic acids, primarily due to aging and under certain pathologic condition such as huperglycemia. Some of the best chemically characterized AGEs include N-epsilon-carboxy-methyl-lysine (CML), N-epsilon-carboxy-ethyl-lysine (CEL), and Imidazolone. The major receptor for AGEs, known as receptor for advanced glycation end products (RAGE or AGER), belongs to the immunoglobulin superfamily and has been described as a pattern recognition receptor. AGE/RAGE signaling elicits activation of multiple intracellular signal pathways involving NADPH oxidase, protein kinase C, and MAPKs, then resulting in NF-kappaB activity. NF-kappa B promotes the expression of pro-inflammatory cytokines such as IL-1, IL-6 and TNF-alpha and a variety of atherosclerosis-related genes, including VCAM-1, tissue factor, VEGF, and RAGE. In addition, JAK-STAT-mediated and PI3K-Akt-dependent pathways are induced via RAGE, which in turn participate in cell proliferation and apoptosis respectively. Hypoxia-mediated induction of Egr-1 was also shown to require the AGE-RAGE interaction. The results of these signal transductions have been reported to be the possible mechanism that initates diabetic complications.

Interactions and regulation (reference wiring, genes placed by orthology)
* Key: -> activation, -| inhibition, => induced expression, =| repressed expression, --- binding, -+- dissociation, ..> indirect effect, -/- lost interaction, ... state change.
* AGT -> AGTR1
* AGTR1 -> TGFB2/TGFB3; TGFB1 (indirect effect)
* TGFB1 -> TGFBR2
* TGFB2/TGFB3 -> TGFBR2
* TGFBR1 phosphorylates SMAD2/SMAD3
* SMAD2/SMAD3 -> SMAD4
* Calcium cation -> PRKCA group (PRKCA, PRKCB, PRKCD, PRKCE, PRKCZ)
* PRKCA group -> MAPK1/MAPK3; MAPK14 group (MAPK14, MAPK13, MAPK12, MAPK11); MAPK10/MAPK9/MAPK8 (phosphorylation, indirect effect)
* PRKCA group -> NOX1/CYBB/NOX4 (indirect effect)
* MAPK14 group -> JUN; RELA/NFKB1 (indirect effect)
* MAPK14 group -> SMAD2/SMAD3 (phosphorylation, indirect effect)
* JUN => TGFB1; AGER; VEGFA group (VEGFA, VEGFB, VEGFD, VEGFC, 111171309 [VEGFB]); 111185731 [CCL2]; SERPINE1; SELE; VCAM1; ICAM1; MMP2; IL1A/IL1B; IL6; CXCL8; TNF; F3; EDN1; THBD
* RELA/NFKB1 => AGER; VEGFA group; 111185731 [CCL2]; SERPINE1; SELE; VCAM1; ICAM1; MMP2; IL1A/IL1B; IL6; CXCL8; TNF; F3; EDN1; THBD
* MAPK1/MAPK3 -> JUN; RELA/NFKB1 (indirect effect)
* MAPK1/MAPK3 -> SMAD2/SMAD3 (phosphorylation, indirect effect)
* MAPK10/MAPK9/MAPK8 -> JUN; RELA/NFKB1 (indirect effect)
* [Protein]-N(epsilon)-(carboxymethyl)lysine/[Protein]-N(epsilon)-(carboxyethyl)lysine/[Protein]-pyrraline -> AGER
* AGER -> NOX1/CYBB/NOX4; DIAPH1
* AGER -> PLCD1 group (PLCD1, PLCD3, PLCD4, PLCB4, PLCB1, PLCB2, PLCB3, PLCG1, PLCG2, PLCE1); PIK3CA group (PIK3CA, PIK3CB, PIK3CD, PIK3R2, PIK3R3, PIK3R1) (indirect effect)
* AGER -> JAK2 (phosphorylation)
* PLCD1 group -> Diacylglycerol; D-myo-Inositol 1,4,5-trisphosphate
* Diacylglycerol -> PRKCA group
* DIAPH1 -> RAC1/CDC42/111175094 [CDC42] (indirect effect)
* RAC1/CDC42/111175094 [CDC42] -> MAPK10/MAPK9/MAPK8; MAPK14 group (indirect effect)
* PIK3CA group -> AKT1/AKT3/AKT2; CASP3 (indirect effect)
* AKT1/AKT3/AKT2 -> RELA/NFKB1 (indirect effect)
* JAK2 -> STAT3; STAT1/STAT3; STAT5A/STAT5B (phosphorylation)
* STAT3 => PIM1/111186679 [PIM1]; NFATC1
* PIM1/111186679 [PIM1] -> NFATC1 (indirect effect)
* STAT5A/STAT5B => CCND1
* STAT1/STAT3 => COL1A1/COL1A2
* HRAS/KRAS/NRAS -> MAPK1/MAPK3; MAPK14 group (indirect effect)
* N-Acylsphingosine -> MAPK10/MAPK9/MAPK8; MAPK14 group (indirect effect)
* MAPK14 group -> FOXO1; BAX (indirect effect)
* MAPK14 group -| BCL2 (indirect effect)
* BAX -> CASP3 (indirect effect)
* BCL2 -> CASP3 (indirect effect)
* MAPK10/MAPK9/MAPK8 -> FOXO1; BAX (indirect effect)
* MAPK10/MAPK9/MAPK8 -| BCL2 (indirect effect)
* NOS3 -> MAPK14 group; MAPK10/MAPK9/MAPK8 (indirect effect)
* AGER -> PRKCB (indirect effect)
* PRKCB -> MAPK10/MAPK9/MAPK8 (indirect effect)
* MAPK10/MAPK9/MAPK8 -> EGR1 (indirect effect)

Genes
* PIK3CA (111173839): phosphatidylinositol 4,5-bisphosphate 3-kinase catalytic subunit alpha isoform [K00922; EC 2.7.1.153]
* PIK3CB (111179235): phosphatidylinositol 4,5-bisphosphate 3-kinase catalytic subunit beta isoform isoform X1 [K00922; EC 2.7.1.153]
* PIK3CD (111187262): phosphatidylinositol 4,5-bisphosphate 3-kinase catalytic subunit delta isoform [K00922; EC 2.7.1.153]
* PLCG1 (111184170): 1-phosphatidylinositol 4,5-bisphosphate phosphodiesterase gamma-1 isoform X1 [K01116; EC 3.1.4.11]
* MMP2 (111164984): 72 kDa type IV collagenase [K01398; EC 3.4.24.24]
* CDK4 (111173824): cyclin-dependent kinase 4 isoform X1 [K02089; EC 2.7.11.22]
* BAX (111180640): apoptosis regulator BAX isoform X1 [K02159]
* BCL2 (111180199): apoptosis regulator Bcl-2 [K02161]
* CASP3 (111173401): caspase-3 isoform X1 [K02187; EC 3.4.22.56]
* NFKB1 (111179110): nuclear factor NF-kappa-B p105 subunit isoform X1 [K02580]
* PIK3R2 (111166652): phosphatidylinositol 3-kinase regulatory subunit beta [K02649]
* PIK3R3 (111175760): phosphatidylinositol 3-kinase regulatory subunit gamma isoform X1 [K02649]
* PIK3R1 (111185984): phosphatidylinositol 3-kinase regulatory subunit alpha isoform X1 [K02649]
* PRKCA (111182917): protein kinase C alpha type isoform X1 [K02677; EC 2.7.11.13]
* HRAS (111170340): GTPase HRas isoform X1 [K02833]
* TNF (111170657): tumor necrosis factor [K03156]
* F3 (111164051): tissue factor [K03901]
* THBD (111185044): thrombomodulin [K03907]
* SERPINE1 (111182313): plasminogen activator inhibitor 1 [K03982]
* AGTR1 (111179290): type-1 angiotensin II receptor [K04166]
* MAPK1 (111163022): mitogen-activated protein kinase 1 isoform X1 [K04371; EC 2.7.11.24]
* MAPK3 (111182181): mitogen-activated protein kinase 3 [K04371; EC 2.7.11.24]
* IL1A (111187501): interleukin-1 alpha [K04383]
* TGFBR2 (111164342): TGF-beta receptor type-2 [K04388; EC 2.7.11.30]
* RAC1 (111181886): ras-related C3 botulinum toxin substrate 1 [K04392]
* CDC42 (111163214): cell division control protein 42 homolog isoform X1 [K04393]
* 111175094: LOW QUALITY PROTEIN: cell division control protein 42 homolog [K04393]
* MAPK10 (111168108): mitogen-activated protein kinase 10 isoform X1 [K04440; EC 2.7.11.24]
* MAPK9 (111169265): mitogen-activated protein kinase 9 isoform X1 [K04440; EC 2.7.11.24]
* MAPK8 (111169895): mitogen-activated protein kinase 8 isoform X1 [K04440; EC 2.7.11.24]
* MAPK14 (111178736): mitogen-activated protein kinase 14 isoform X1 [K04441; EC 2.7.11.24]
* MAPK13 (111178738): mitogen-activated protein kinase 13 isoform X2 [K04441; EC 2.7.11.24]
* MAPK12 (111186361): mitogen-activated protein kinase 12 isoform X1 [K04441; EC 2.7.11.24]
* MAPK11 (111186364): mitogen-activated protein kinase 11 isoform X1 [K04441; EC 2.7.11.24]
* NFATC1 (111167284): nuclear factor of activated T-cells, cytoplasmic 1 isoform X1 [K04446]
* JAK2 (111174651): tyrosine-protein kinase JAK2 [K04447; EC 2.7.10.2]
* JUN (111175871): transcription factor AP-1 [K04448]
* AKT1 (111176008): RAC-alpha serine/threonine-protein kinase isoform X1 [K04456; EC 2.7.11.1]
* AKT3 (111177559): RAC-gamma serine/threonine-protein kinase [K04456; EC 2.7.11.1]
* AKT2 (111180855): RAC-beta serine/threonine-protein kinase [K04456; EC 2.7.11.1]
* SMAD2 (111180276): mothers against decapentaplegic homolog 2 [K04500]
* SMAD4 (111180252): mothers against decapentaplegic homolog 4 [K04501]
* CCND1 (111183632): G1/S-specific cyclin-D1 [K04503]
* IL1B (111187492): interleukin-1 beta [K04519]
* TGFBR1 (111188083): TGF-beta receptor type-1 isoform X1 [K04674; EC 2.7.11.30]
* STAT3 (111166491): signal transducer and activator of transcription 3 isoform X1 [K04692]
* PIM1 (111178754): serine/threonine-protein kinase pim-1 isoform X1 [K04702; EC 2.7.11.1]
* 111186679: LOW QUALITY PROTEIN: serine/threonine-protein kinase pim-1-like [K04702; EC 2.7.11.1]
* RELA (111183745): transcription factor p65 isoform X1 [K04735]
* IL6 (111181978): interleukin-6 [K05405]
* VEGFA (111178866): vascular endothelial growth factor A isoform X1 [K05448]
* VEGFD (111168922): vascular endothelial growth factor D [K05449]
* VEGFC (111173342): vascular endothelial growth factor C [K05449]
* FN1 (111171803): fibronectin isoform X1 [K05717]
* DIAPH1 (111183020): protein diaphanous homolog 1 isoform X1 [K05740]
* PLCD1 (111164251): 1-phosphatidylinositol 4,5-bisphosphate phosphodiesterase delta-1 isoform X2 [K05857; EC 3.1.4.11]
* PLCD3 (111170182): 1-phosphatidylinositol 4,5-bisphosphate phosphodiesterase delta-3 [K05857; EC 3.1.4.11]
* PLCD4 (111171832): 1-phosphatidylinositol 4,5-bisphosphate phosphodiesterase delta-4 isoform X1 [K05857; EC 3.1.4.11]
* PLCB4 (111165617): 1-phosphatidylinositol 4,5-bisphosphate phosphodiesterase beta-4 isoform X1 [K05858; EC 3.1.4.11]
* PLCB1 (111165653): 1-phosphatidylinositol 4,5-bisphosphate phosphodiesterase beta-1 isoform X1 [K05858; EC 3.1.4.11]
* PLCB2 (111181753): 1-phosphatidylinositol 4,5-bisphosphate phosphodiesterase beta-2 isoform X1 [K05858; EC 3.1.4.11]
* PLCB3 (111183812): 1-phosphatidylinositol 4,5-bisphosphate phosphodiesterase beta-3 [K05858; EC 3.1.4.11]
* PLCG2 (111179463): 1-phosphatidylinositol 4,5-bisphosphate phosphodiesterase gamma-2 [K05859; EC 3.1.4.11]
* PLCE1 (111172471): 1-phosphatidylinositol 4,5-bisphosphate phosphodiesterase epsilon-1 [K05860; EC 3.1.4.11]
* PRKCD (111174287): protein kinase C delta type isoform X1 [K06068; EC 2.7.11.13]
* COL1A1 (111166407): collagen alpha-1(I) chain isoform X1 [K06236]
* COL1A2 (111181088): collagen alpha-2(I) chain [K06236]
* COL4A5 (111165780): collagen alpha-5(IV) chain [K06237]
* COL4A6 (111165781): collagen alpha-6(IV) chain [K06237]
* COL4A4 (111171889): collagen alpha-4(IV) chain [K06237]
* COL4A3 (111171891): collagen alpha-3(IV) chain [K06237]
* COL4A2 (111176383): collagen alpha-2(IV) chain isoform X1 [K06237]
* COL4A1 (111176384): collagen alpha-1(IV) chain isoform X1 [K06237]
* ICAM1 (111166053): intercellular adhesion molecule 1 [K06490]
* SELE (111167365): E-selectin [K06494]
* VCAM1 (111180113): vascular cell adhesion protein 1 [K06527]
* CDKN1B (111176781): cyclin-dependent kinase inhibitor 1B [K06624]
* FOXO1 (111175267): forkhead box protein O1 [K07201]
* KRAS (111176851): GTPase KRas [K07827]
* NRAS (111179996): GTPase NRas [K07828]
* NOX1 (111178244): LOW QUALITY PROTEIN: NADPH oxidase 1 [K08008]
* EGR1 (111182498): early growth response protein 1 [K09203]
* AGT (111163985): angiotensinogen [K09821]
* CXCL8 (111187634): interleukin-8 isoform X1 [K10030]
* STAT1 (111171663): signal transducer and activator of transcription 1-alpha/beta isoform X1 [K11220]
* STAT5A (111166337): signal transducer and activator of transcription 5A isoform X1 [K11223]
* STAT5B (111166483): signal transducer and activator of transcription 5B isoform X1 [K11224]
* NOS3 (111176849): nitric oxide synthase, endothelial [K13242; EC 1.14.13.39]
* TGFB1 (111180824): transforming growth factor beta-1 proprotein isoform X1 [K13375]
* TGFB2 (111177477): transforming growth factor beta-2 proprotein isoform X1 [K13376]
* TGFB3 (111176232): transforming growth factor beta-3 proprotein [K13377]
* 111185731: C-C motif chemokine 2 [K14624]
* EDN1 (111181269): endothelin-1 [K16366]
* 111171309: vascular endothelial growth factor B [K16858]
* VEGFB (111183816): vascular endothelial growth factor B isoform X1 [K16858]
* PRKCE (111174803): protein kinase C epsilon type isoform X1 [K18050; EC 2.7.11.13]
* PRKCZ (111187277): protein kinase C zeta type isoform X1 [K18952; EC 2.7.11.13]
* PRKCB (111182232): protein kinase C beta type isoform X1 [K19662; EC 2.7.11.13]
* COL3A1 (111171645): collagen alpha-1(III) chain [K19720]
* AGER (111170949): advanced glycosylation end product-specific receptor isoform X1 [K19722]
* CYBB (111170450): cytochrome b-245 heavy chain isoform X1 [K21421; EC 1.-.-.-]
* NOX4 (111184959): NADPH oxidase 4 [K21423; EC 1.6.3.-]
* SMAD3 (111177751): mothers against decapentaplegic homolog 3 isoform X1 [K23605]
